Gluconeogenesis in Desulfitobacterium metallireducens DSM 15288

Class: Carbohydrate biosynthesis. Proteins placed by automatic annotation (unreviewed entries).

Member: glucose-6-phosphate isomerase (EC 5.3.1.9). Genes: pgi (DESME_06835, W0EBA9), pgi (DESME_14240, W0EEV4)
  alpha-D-glucose 6-phosphate = beta-D-fructose 6-phosphate [RHEA:11816]
Member: triose-phosphate isomerase (EC 5.3.1.1). Genes: tpiA (DESME_15170, W0EFE1)
  D-glyceraldehyde 3-phosphate = dihydroxyacetone phosphate [RHEA:18585]
Member: phosphoenolpyruvate carboxykinase (ATP) (EC 4.1.1.49). Genes: pckA (DESME_05055, W0EBA7)
  oxaloacetate + ATP = phosphoenolpyruvate + ADP + CO2 [RHEA:18617]
Member: L-serine ammonia-lyase (EC 4.3.1.17). Genes: DESME_11860 (W0EEX6)
  L-serine = pyruvate + NH4(+) [RHEA:19169]
